MapMan bin: Vesicle trafficking > post-Golgi trafficking > vesicle tethering > RAB-GTPase activities > D-class RAB GTPase
Species: Spirodela polyrhiza
Database: MapMan bin assignment (PLAZA 5.0)
Identifier: 22.3.4.1.4
Parent bin: Vesicle trafficking > post-Golgi trafficking > vesicle tethering > RAB-GTPase activities

Genes assigned to this bin (3):
- Spipo21G0038500
- Spipo4G0078600
- Spipo5G0050200
